Lipopolysaccharide biosynthesis in Pseudoalteromonas piratica

Class: Bacterial outer membrane biogenesis. Proteins placed by automatic annotation (unreviewed entries).

Member: 3-deoxy-8-phosphooctulonate synthase (EC 2.5.1.55). Genes: kdsA (OM33_18010, A0A0A7EK99)
  D-arabinose 5-phosphate + phosphoenolpyruvate + H2O = 3-deoxy-alpha-D-manno-2-octulosonate-8-phosphate + phosphate [RHEA:14053]
Member: Kdo2-lipid IVA acyltransferase (EC 2.3.1.241). Genes: lpxL (OM33_13695, A0A0A7EJ90)
  an alpha-Kdo-(2->4)-alpha-Kdo-(2->6)-lipid IVA + a fatty acyl-[ACP] = an alpha-Kdo-(2->4)-alpha-Kdo-(2->6)-(acyl)-lipid IVA + holo-[ACP] [RHEA:69396]
